Nitrogen metabolism - Serratia rhizosphaerae
KEGG pathway srhz00910
Organism: Serratia rhizosphaerae (Prokaryotes > Bacteria > Enterobacteria > Serratia)
Projected from a reference pathway through KEGG orthologs, so not all of it need apply to this organism.
Class: Metabolism > Energy metabolism

Dissimilatory nitrate reduction, nitrate => ammonia (module M00530, complete in this genome)
Step 1: Nitrate => Nitrite. Nitrite + Acceptor + H2O <=> Nitrate + Reduced acceptor (R00798, EC 1.7.99.-). Catalysed by nitrate reductase / nitrite oxidoreductase, alpha subunit: FO014_12705, FO014_19850; nitrate reductase / nitrite oxidoreductase, beta subunit: narH (FO014_12700), narH (FO014_19855); assimilatory nitrate reductase catalytic subunit: FO014_19760; nitrate reductase gamma subunit: narI (FO014_12690), narI (FO014_19865); nitrate reductase (cytochrome): napA (FO014_16985); nitrate reductase (cytochrome), electron transfer subunit: napB (FO014_17000). Alternatively: Nitrate + Hydroquinone <=> Nitrite + Quinone + H2O (R09497, EC 1.7.5.1). Catalysed by nitrate reductase / nitrite oxidoreductase, alpha subunit: FO014_12705, FO014_19850; nitrate reductase / nitrite oxidoreductase, beta subunit: narH; nitrate reductase gamma subunit: narI. Alternatively: 2 Ferrocytochrome + Nitrate <=> 2 Ferricytochrome + Nitrite + H2O (R03071, EC 1.9.6.1). Catalysed by nitrate reductase (cytochrome): napA.
Step 2: Nitrite => Ammonia. Ammonia + 3 NAD+ + 2 H2O <=> Nitrite + 3 NADH + 3 H+ (R00787, EC 1.7.1.15, 1.7.1.4). Catalysed by nitrite reductase [NAD(P)H]: nirD (FO014_19755); nitrite reductase (NADH) large subunit: FO014_11420; nitrite reductase (NADH) small subunit: nirD (FO014_11415).

Further reactions
  Nitrite => Ammonia. Ammonia + 3 NADP+ + 2 H2O <=> Nitrite + 3 NADPH + 3 H+ (R00789, EC 1.7.1.4). Catalysed by nitrite reductase [NAD(P)H]: nirD.
  Carbamoyl phosphate => Carbamate. ATP + Carbamate <=> ADP + Carbamoyl phosphate (R01395, EC 2.7.2.2). Catalysed by carbamate kinase: arcC (FO014_06505).
  Ammonia => L-Glutamine. ATP + L-Glutamate + Ammonia <=> ADP + Orthophosphate + L-Glutamine (R00253, EC 6.3.1.2). Catalysed by glutamine synthetase: FO014_10300.
  L-Glutamate <=> Ammonia. L-Glutamate + NAD+ + H2O <=> 2-Oxoglutarate + Ammonia + NADH + H+ (R00243, EC 1.4.1.3). Catalysed by glutamate dehydrogenase (NAD(P)+): FO014_04745.
  L-Glutamate <=> Ammonia. L-Glutamate + NADP+ + H2O <=> 2-Oxoglutarate + Ammonia + NADPH + H+ (R00248, EC 1.4.1.13, 1.4.1.3, 1.4.1.4). Catalysed by glutamate dehydrogenase (NAD(P)+): FO014_04745; glutamate dehydrogenase (NADP+): FO014_11070; glutamate synthase (NADPH) large chain: gltB (FO014_12630); glutamate synthase (NADPH) small chain: FO014_12625.
  L-Glutamine => L-Glutamate. 2 L-Glutamate + NADP+ <=> L-Glutamine + 2-Oxoglutarate + NADPH + H+ (R00114, EC 1.4.1.13). Catalysed by glutamate synthase (NADPH) large chain: gltB; glutamate synthase (NADPH) small chain: FO014_12625.
  CO2 => HCO3-. HCO3- + H+ <=> CO2 + H2O (R10092, EC 4.2.1.1). Catalysed by carbonic anhydrase: FO014_08460, FO014_14725; carbonic anhydrase: FO014_12280.
  Hydroxylamine => Ammonia. Ammonia + NAD+ + H2O <=> Hydroxylamine + NADH + H+ (R00143, EC 1.7.99.1). Catalysed by hydroxylamine reductase: hcp (FO014_02190).
  2-Nitropropane => Nitrite. Ethylnitronate + Oxygen + Reduced FMN <=> Acetaldehyde + Nitrite + FMN + H2O (R00025, EC 1.13.12.16). Catalysed by nitronate monooxygenase: FO014_02995.

Other genes on the map
  FO014_12710: NarK family nitrate/nitrite MFS transporter [K02575]
  FO014_19790: NarK family nitrate/nitrite MFS transporter [K02575]
  FO014_19740: ABC transporter substrate-binding protein [K15576]
  ntrB (FO014_19745): nitrate ABC transporter permease [K15577]
  FO014_19750: ABC transporter ATP-binding protein [K15578; EC 7.3.2.4]

Modules complete in this genome
  Assimilatory nitrate reduction, nitrate => ammonia (M00531)
  Dissimilatory nitrate reduction, nitrate => ammonia (M00530)
